DNA replication in Acidithiobacillus thiooxidans ATCC 19377

Class: Genetic information processing. Proteins placed by automatic annotation (unreviewed entries).

Member: ribonucleoside-diphosphate reductase (EC 1.17.4.1). Genes: nrdB (GCD22_01948, A0A543Q2B9), nrdA (GCD22_00561, A0A5P9XN51), nrdB (GCD22_00560, A0A5P9XNX6), nrdA (GCD22_01973, A0A5P9XQ93)
  a 2'-deoxyribonucleoside 5'-diphosphate + [thioredoxin]-disulfide + H2O = a ribonucleoside 5'-diphosphate + [thioredoxin]-dithiol [RHEA:23252]
